# Fatty acid degradation - Lysinibacillus fusiformis
KEGG pathway lfu00071
Organism: Lysinibacillus fusiformis (Prokaryotes > Bacteria > Bacilli > Lysinibacillus)
Derived from the reference map by orthology, which does not show that the pathway is active here.
Class: Metabolism > Lipid metabolism

beta-Oxidation (module M00087, complete in this genome)
(1) Palmitoyl-CoA => trans-Hexadec-2-enoyl-CoA. Palmitoyl-CoA + FAD <=> trans-Hexadec-2-enoyl-CoA + FADH2 (R01279, EC 1.3.8.7). Catalysed by acyl-CoA dehydrogenase: HR49_10270, HR49_21805.
(2) trans-Hexadec-2-enoyl-CoA <=> (S)-3-Hydroxyhexadecanoyl-CoA. (S)-3-Hydroxyhexadecanoyl-CoA <=> trans-Hexadec-2-enoyl-CoA + H2O (R04738, EC 4.2.1.17). Catalysed by enoyl-CoA hydratase: HR49_11775, HR49_06690.
(3) (S)-3-Hydroxyhexadecanoyl-CoA <=> 3-Oxopalmitoyl-CoA. (S)-3-Hydroxyhexadecanoyl-CoA + NAD+ <=> 3-Oxopalmitoyl-CoA + NADH + H+ (R04737, EC 1.1.1.35). Catalysed by 3-hydroxyacyl-CoA dehydrogenase: HR49_04950; 3-hydroxyacyl-CoA dehydrogenase: HR49_05035.
(4) 3-Oxopalmitoyl-CoA <=> Tetradecanoyl-CoA + Acetyl-CoA. Tetradecanoyl-CoA + Acetyl-CoA <=> CoA + 3-Oxopalmitoyl-CoA (R03991, EC 2.3.1.16). Catalysed by acetyl-CoA acyltransferase: HR49_16605, HR49_05040.
(5) Tetradecanoyl-CoA => trans-Tetradec-2-enoyl-CoA. Tetradecanoyl-CoA + FAD <=> trans-Tetradec-2-enoyl-CoA + FADH2 (R03990, EC 1.3.8.7). Catalysed by acyl-CoA dehydrogenase: HR49_10270, HR49_21805.
(6) trans-Tetradec-2-enoyl-CoA <=> (S)-3-Hydroxytetradecanoyl-CoA. (S)-3-Hydroxytetradecanoyl-CoA <=> trans-Tetradec-2-enoyl-CoA + H2O (R04740, EC 4.2.1.17). Catalysed by enoyl-CoA hydratase: HR49_11775, HR49_06690.
(7) (S)-3-Hydroxytetradecanoyl-CoA <=> 3-Oxotetradecanoyl-CoA. (S)-3-Hydroxytetradecanoyl-CoA + NAD+ <=> 3-Oxotetradecanoyl-CoA + NADH (R04739, EC 1.1.1.35). Catalysed by 3-hydroxyacyl-CoA dehydrogenase: HR49_04950; 3-hydroxyacyl-CoA dehydrogenase: HR49_05035.
(8) 3-Oxotetradecanoyl-CoA <=> Lauroyl-CoA + Acetyl-CoA. Lauroyl-CoA + Acetyl-CoA <=> CoA + 3-Oxotetradecanoyl-CoA (R03858, EC 2.3.1.16). Catalysed by acetyl-CoA acyltransferase: HR49_16605, HR49_05040.
(9) Lauroyl-CoA => 2-trans-Dodecenoyl-CoA. Lauroyl-CoA + FAD <=> 2-trans-Dodecenoyl-CoA + FADH2 (R03857, EC 1.3.8.7). Catalysed by acyl-CoA dehydrogenase: HR49_10270, HR49_21805.
(10) 2-trans-Dodecenoyl-CoA <=> (S)-3-Hydroxydodecanoyl-CoA. (S)-3-Hydroxydodecanoyl-CoA <=> 2-trans-Dodecenoyl-CoA + H2O (R04170, EC 4.2.1.17). Catalysed by enoyl-CoA hydratase: HR49_11775, HR49_06690.
(11) (S)-3-Hydroxydodecanoyl-CoA <=> 3-Oxododecanoyl-CoA. (S)-3-Hydroxydodecanoyl-CoA + NAD+ <=> 3-Oxododecanoyl-CoA + NADH + H+ (R04741, EC 1.1.1.35). Catalysed by 3-hydroxyacyl-CoA dehydrogenase: HR49_04950; 3-hydroxyacyl-CoA dehydrogenase: HR49_05035.
(12) 3-Oxododecanoyl-CoA <=> Decanoyl-CoA + Acetyl-CoA. Decanoyl-CoA + Acetyl-CoA <=> CoA + 3-Oxododecanoyl-CoA (R04742, EC 2.3.1.16). Catalysed by acetyl-CoA acyltransferase: HR49_16605, HR49_05040.
(13) Decanoyl-CoA => trans-Dec-2-enoyl-CoA. Decanoyl-CoA + FAD <=> trans-Dec-2-enoyl-CoA + FADH2 (R04754, EC 1.3.8.7). Catalysed by acyl-CoA dehydrogenase: HR49_10270, HR49_21805.
(14) trans-Dec-2-enoyl-CoA <=> (S)-Hydroxydecanoyl-CoA. (S)-Hydroxydecanoyl-CoA <=> trans-Dec-2-enoyl-CoA + H2O (R04744, EC 4.2.1.17). Catalysed by enoyl-CoA hydratase: HR49_11775, HR49_06690.
(15) (S)-Hydroxydecanoyl-CoA <=> 3-Oxodecanoyl-CoA. (S)-Hydroxydecanoyl-CoA + NAD+ <=> 3-Oxodecanoyl-CoA + NADH + H+ (R04743, EC 1.1.1.35). Catalysed by 3-hydroxyacyl-CoA dehydrogenase: HR49_04950; 3-hydroxyacyl-CoA dehydrogenase: HR49_05035.
(16) 3-Oxodecanoyl-CoA <=> Octanoyl-CoA + Acetyl-CoA. Octanoyl-CoA + Acetyl-CoA <=> CoA + 3-Oxodecanoyl-CoA (R03778, EC 2.3.1.16). Catalysed by acetyl-CoA acyltransferase: HR49_16605, HR49_05040.
(17) Octanoyl-CoA => trans-Oct-2-enoyl-CoA. Octanoyl-CoA + FAD <=> trans-Oct-2-enoyl-CoA + FADH2 (R03777, EC 1.3.8.7). Catalysed by acyl-CoA dehydrogenase: HR49_10270, HR49_21805.
(18) trans-Oct-2-enoyl-CoA <=> (S)-3-Hydroxyoctanoyl-CoA. (S)-3-Hydroxyoctanoyl-CoA <=> trans-Oct-2-enoyl-CoA + H2O (R04746, EC 4.2.1.17). Catalysed by enoyl-CoA hydratase: HR49_11775, HR49_06690.
(19) (S)-3-Hydroxyoctanoyl-CoA <=> 3-Oxooctanoyl-CoA. (S)-3-Hydroxyoctanoyl-CoA + NAD+ <=> 3-Oxooctanoyl-CoA + NADH + H+ (R04745, EC 1.1.1.35). Catalysed by 3-hydroxyacyl-CoA dehydrogenase: HR49_04950; 3-hydroxyacyl-CoA dehydrogenase: HR49_05035.
(20) 3-Oxooctanoyl-CoA <=> Hexanoyl-CoA + Acetyl-CoA. Hexanoyl-CoA + Acetyl-CoA <=> CoA + 3-Oxooctanoyl-CoA (R04747, EC 2.3.1.16). Catalysed by acetyl-CoA acyltransferase: HR49_16605, HR49_05040.
(21) Hexanoyl-CoA => trans-Hex-2-enoyl-CoA. Hexanoyl-CoA + FAD <=> trans-Hex-2-enoyl-CoA + FADH2 (R04751, EC 1.3.8.1, 1.3.8.7). Catalysed by butyryl-CoA dehydrogenase: HR49_21150; acyl-CoA dehydrogenase: HR49_10270, HR49_21805.
(22) trans-Hex-2-enoyl-CoA <=> (S)-Hydroxyhexanoyl-CoA. Reaction R04749. No gene is listed for this step.
(23) (S)-Hydroxyhexanoyl-CoA <=> 3-Oxohexanoyl-CoA. (S)-Hydroxyhexanoyl-CoA + NAD+ <=> 3-Oxohexanoyl-CoA + NADH + H+ (R04748, EC 1.1.1.35). Catalysed by 3-hydroxyacyl-CoA dehydrogenase: HR49_04950; 3-hydroxyacyl-CoA dehydrogenase: HR49_05035.
(24) 3-Oxohexanoyl-CoA <=> Butanoyl-CoA + Acetyl-CoA. Acetyl-CoA + Butanoyl-CoA <=> CoA + 3-Oxohexanoyl-CoA (R01177, EC 2.3.1.16, 2.3.1.9). Catalysed by acetyl-CoA C-acetyltransferase: HR49_17735, HR49_21165; acetyl-CoA acyltransferase: HR49_16605, HR49_05040.
(25) Butanoyl-CoA => Crotonoyl-CoA. Butanoyl-CoA + FAD <=> FADH2 + Crotonoyl-CoA (R01175, EC 1.3.8.1, 1.3.8.7). Catalysed by butyryl-CoA dehydrogenase: HR49_21150; acyl-CoA dehydrogenase: HR49_10270, HR49_21805.
(26) Crotonoyl-CoA <=> (S)-3-Hydroxybutanoyl-CoA. (S)-3-Hydroxybutanoyl-CoA <=> Crotonoyl-CoA + H2O (R03026, EC 4.2.1.17). Catalysed by enoyl-CoA hydratase: HR49_11775, HR49_06690.
(27) (S)-3-Hydroxybutanoyl-CoA <=> Acetoacetyl-CoA. (S)-3-Hydroxybutanoyl-CoA + NAD+ <=> Acetoacetyl-CoA + NADH + H+ (R01975, EC 1.1.1.35). Catalysed by 3-hydroxyacyl-CoA dehydrogenase: HR49_04950; 3-hydroxyacyl-CoA dehydrogenase: HR49_05035.
(28) Acetoacetyl-CoA <=> Acetyl-CoA. 2 Acetyl-CoA <=> CoA + Acetoacetyl-CoA (R00238, EC 2.3.1.16, 2.3.1.9). Catalysed by acetyl-CoA C-acetyltransferase: HR49_17735, HR49_21165; acetyl-CoA acyltransferase: HR49_16605, HR49_05040.

Further reactions
Hexadecanoic acid <=> Palmitoyl-CoA. ATP + Hexadecanoic acid + CoA <=> AMP + Palmitoyl-CoA + Diphosphate (R01280, EC 6.2.1.3). Catalysed by long-chain-fatty-acid---CoA ligase: HR49_04475, HR49_03675, HR49_06680.
Primary alcohol <=> Aldehyde. Primary alcohol + NAD+ <=> Aldehyde + NADH + H+ (R00623, EC 1.1.1.1). Catalysed by alcohol dehydrogenase: HR49_11570; S-(hydroxymethyl)glutathione dehydrogenase / alcohol dehydrogenase: HR49_13475, HR49_12015; alcohol dehydrogenase: HR49_06220.
Aldehyde <=> Fatty acid. Aldehyde + NAD+ + H2O <=> Fatty acid + NADH + H+ (R00631, EC 1.2.1.3). Catalysed by aldehyde dehydrogenase (NAD+): HR49_02810, HR49_15140, HR49_19770.

Modules complete in this genome
beta-Oxidation, acyl-CoA synthesis (M00086)
beta-Oxidation (M00087)
